Organism: Brucella pseudogrignonensis. Proteins placed by automatic annotation (unreviewed entries).

Member: phosphatidylglycerol--prolipoprotein diacylglyceryl transferase (EC 2.5.1.145). Genes: lgt (CEV34_0564, A0A256GSD2)
  L-cysteinyl-[prolipoprotein] + a 1,2-diacyl-sn-glycero-3-phospho-(1'-sn-glycerol) = an S-1,2-diacyl-sn-glyceryl-L-cysteinyl-[prolipoprotein] + sn-glycerol 1-phosphate + H(+) [RHEA:56712]

Pathway: lipoprotein biosynthesis (diacylglyceryl transfer) (protein modification) in Brucella pseudogrignonensis.
